Organism: Rhizobium deserti. Proteins placed by automatic annotation (unreviewed entries).

Sub-pathway: L-histidine from 5-phospho-alpha-D-ribose 1-diphosphate
Step 1 of 9: ATP phosphoribosyltransferase (EC 2.4.2.17). Genes: hisG (E2F50_11815, A0A4R5UKT1)
  1-(5-phospho-beta-D-ribosyl)-ATP + diphosphate = 5-phospho-alpha-D-ribose 1-diphosphate + ATP [RHEA:18473]
Step 2 of 9: phosphoribosyl-ATP diphosphatase (EC 3.6.1.31). Genes: hisE (E2F50_21525, A0A4R5U8H7)
  1-(5-phospho-beta-D-ribosyl)-ATP + H2O = 1-(5-phospho-beta-D-ribosyl)-5'-AMP + diphosphate + H(+) [RHEA:22828]
Step 3 of 9: phosphoribosyl-AMP cyclohydrolase (EC 3.5.4.19); phosphoribosyl-ATP diphosphatase (EC 3.6.1.31). Genes: hisI (E2F50_00315, A0A4R5ULF5)
  1-(5-phospho-beta-D-ribosyl)-5'-AMP + H2O = 1-(5-phospho-beta-D-ribosyl)-5-[(5-phospho-beta-D-ribosylamino)methylideneamino]imidazole-4-carboxamide [RHEA:20049]
  1-(5-phospho-beta-D-ribosyl)-ATP + H2O = 1-(5-phospho-beta-D-ribosyl)-5'-AMP + diphosphate + H(+) [RHEA:22828]
Step 4 of 9: 1-(5-phosphoribosyl)-5-[(5-phosphoribosylamino)methylideneamino]imidazole-4-carboxamide isomerase (EC 5.3.1.16). Genes: hisA (E2F50_21535, A0A4V3ANB6)
  1-(5-phospho-beta-D-ribosyl)-5-[(5-phospho-beta-D-ribosylamino)methylideneamino]imidazole-4-carboxamide = 5-[(5-phospho-1-deoxy-D-ribulos-1-ylimino)methylamino]-1-(5-phospho-beta-D-ribosyl)imidazole-4-carboxamide [RHEA:15469]
Step 5 of 9: imidazole glycerol-phosphate synthase (EC 4.3.2.10). Genes: hisF (E2F50_21530, A0A4R5U827)
  5-[(5-phospho-1-deoxy-D-ribulos-1-ylimino)methylamino]-1-(5-phospho-beta-D-ribosyl)imidazole-4-carboxamide + L-glutamine = D-erythro-1-(imidazol-4-yl)glycerol 3-phosphate + 5-amino-1-(5-phospho-beta-D-ribosyl)imidazole-4-carboxamide + L-glutamate + H(+) [RHEA:24793]
Step 5 of 9: imidazole glycerol-phosphate synthase (EC 4.3.2.10); glutaminase (EC 3.5.1.2). Genes: hisH (E2F50_21540, A0A4R5U7S6)
  5-[(5-phospho-1-deoxy-D-ribulos-1-ylimino)methylamino]-1-(5-phospho-beta-D-ribosyl)imidazole-4-carboxamide + L-glutamine = D-erythro-1-(imidazol-4-yl)glycerol 3-phosphate + 5-amino-1-(5-phospho-beta-D-ribosyl)imidazole-4-carboxamide + L-glutamate + H(+) [RHEA:24793]
  L-glutamine + H2O = L-glutamate + NH4(+) [RHEA:15889]
Step 6 of 9: imidazoleglycerol-phosphate dehydratase (EC 4.2.1.19). Genes: hisB (E2F50_21550, A0A4R5U7S1)
  D-erythro-1-(imidazol-4-yl)glycerol 3-phosphate = 3-(imidazol-4-yl)-2-oxopropyl phosphate + H2O [RHEA:11040]
Step 7 of 9: histidinol-phosphate transaminase (EC 2.6.1.9). Genes: hisC (E2F50_17135, A0A4R5UGA1)
  L-histidinol phosphate + 2-oxoglutarate = 3-(imidazol-4-yl)-2-oxopropyl phosphate + L-glutamate [RHEA:23744]
Step 8 of 9: histidinol-phosphatase (EC 3.1.3.15). Genes: hisN (E2F50_04665, A0A4R5UNF1)
  L-histidinol phosphate + H2O = L-histidinol + phosphate [RHEA:14465]
Step 9 of 9: histidinol dehydrogenase (EC 1.1.1.23). Genes: hisD (E2F50_13010, A0A4R5UH32)
  L-histidinol + 2 NAD(+) + H2O = L-histidine + 2 NADH + 3 H(+) [RHEA:20641]

Not placed at a step:
Other members. Genes: hisZ (E2F50_11820, A0A4R5UKS9)

Pathway: L-histidine biosynthesis (amino-acid biosynthesis) in Rhizobium deserti.
